Organism: Pneumocystis murina B123. Proteins placed by automatic annotation (unreviewed entries).

Sub-pathway: S-adenosyl-L-methionine from L-methionine
Step 1 of 1: methionine adenosyltransferase (EC 2.5.1.6). Genes: PNEG_02129 (M7PGG2)
  L-methionine + ATP + H2O = S-adenosyl-L-methionine + phosphate + diphosphate [RHEA:21080]

Pathway: S-adenosyl-L-methionine biosynthesis (amino-acid biosynthesis) in Pneumocystis murina B123.
